A KEGG organism pathway
Organism: Calycomorphotria hydatis (Prokaryotes > Bacteria > Planctomycetota > Calycomorphotria)
The steps and any description are KEGG's general ones. This genome's genes are matched to them by orthology.

## Reaction sequence 1 (genes listed for only part of it)
1) GTP => 2,5-Diamino-6-(5-phospho-D-ribosylamino)pyrimidin-4(3H)-one. GTP + 4 H2O <=> Formate + 2,5-Diamino-6-(5-phospho-D-ribosylamino)pyrimidin-4(3H)-one + 2 Orthophosphate (R00425, EC 3.5.4.25). Catalysed by 3,4-dihydroxy 2-butanone 4-phosphate synthase / GTP cyclohydrolase II: ribBA (V22_26820).
2) 2,5-Diamino-6-(5-phospho-D-ribosylamino)pyrimidin-4(3H)-one => 5-Amino-6-(5'-phosphoribosylamino)uracil. 2,5-Diamino-6-(5-phospho-D-ribosylamino)pyrimidin-4(3H)-one + H2O <=> 5-Amino-6-(5'-phosphoribosylamino)uracil + Ammonia (R03459, EC 3.5.4.26). Catalysed by diaminohydroxyphosphoribosylaminopyrimidine deaminase / 5-amino-6-(5-phosphoribosylamino)uracil reductase: ribD (V22_32840).
3) 5-Amino-6-(5'-phosphoribosylamino)uracil => 5-Amino-6-(5'-phospho-D-ribitylamino)uracil. 5-Amino-6-(5'-phospho-D-ribitylamino)uracil + NADP+ <=> 5-Amino-6-(5'-phosphoribosylamino)uracil + NADPH + H+ (R03458, EC 1.1.1.193). Catalysed by diaminohydroxyphosphoribosylaminopyrimidine deaminase / 5-amino-6-(5-phosphoribosylamino)uracil reductase: ribD.
4) 5-Amino-6-(5'-phospho-D-ribitylamino)uracil => 5-Amino-6-(1-D-ribitylamino)uracil. Reaction R07280. No gene is listed for this step.
5) New starting compound: D-Ribulose 5-phosphate => L-3,4-Dihydroxybutan-2-one 4-phosphate. D-Ribulose 5-phosphate <=> L-3,4-Dihydroxybutan-2-one 4-phosphate + Formate (R07281, EC 4.1.99.12). Catalysed by 3,4-dihydroxy 2-butanone 4-phosphate synthase / GTP cyclohydrolase II: ribBA.
6) 5-Amino-6-(1-D-ribitylamino)uracil + L-3,4-Dihydroxybutan-2-one 4-phosphate => 6,7-Dimethyl-8-(D-ribityl)lumazine. 5-Amino-6-(1-D-ribitylamino)uracil + L-3,4-Dihydroxybutan-2-one 4-phosphate <=> 6,7-Dimethyl-8-(D-ribityl)lumazine + 2 H2O + Orthophosphate (R04457, EC 2.5.1.78). Catalysed by 6,7-dimethyl-8-ribityllumazine synthase: ribH (V22_35500).
7) 6,7-Dimethyl-8-(D-ribityl)lumazine => Riboflavin. 2 6,7-Dimethyl-8-(D-ribityl)lumazine <=> Riboflavin + 5-Amino-6-(1-D-ribitylamino)uracil (R00066, EC 2.5.1.9). Catalysed by riboflavin synthase: ribE (V22_10450).
8) Riboflavin => FMN. ATP + Riboflavin <=> ADP + FMN (R00549, EC 2.7.1.26). Catalysed by riboflavin kinase / FMN adenylyltransferase: ribF (V22_23520).
9) FMN => FAD. ATP + FMN <=> Diphosphate + FAD (R00161, EC 2.7.7.2). Catalysed by riboflavin kinase / FMN adenylyltransferase: ribF.

## Further reactions
* Dimethylallyl phosphate + Reduced FMN => Prenylated FMNH2. Dimethylallyl phosphate + Reduced FMN <=> Prenylated FMNH2 + Orthophosphate (R11225, EC 2.5.1.129). Catalysed by flavin prenyltransferase: V22_03820.
* Dimethylallyl diphosphate => Dimethylallyl phosphate. Dimethylallyl diphosphate + H2O <=> Dimethylallyl phosphate + Orthophosphate (R12896, EC 3.6.1.76, 3.6.1.-). Catalysed by ADP-ribose diphosphatase: nudF (V22_11270); prenyl-diphosphate phosphatase: idi (V22_08740).

The pathway described above: Riboflavin metabolism - Calycomorphotria hydatis
KEGG pathway chya00740
Class: Metabolism > Metabolism of cofactors and vitamins
